Protein lipoylation via endogenous pathway in Microbacterium hominis

Class: Protein modification. Proteins placed by automatic annotation (unreviewed entries).

Sub-pathway: protein N(6)-(lipoyl)lysine from octanoyl-[acyl-carrier-protein]
Step 1 of 2: lipoyl(octanoyl) transferase (EC 2.3.1.181). Genes: lipB (RM52_13635, A0A0B4CI72), lipB (HQM25_07710, A0A7D4TQP7)
  octanoyl-[ACP] + L-lysyl-[protein] = N(6)-octanoyl-L-lysyl-[protein] + holo-[ACP] + H(+) [RHEA:17665]
Step 2 of 2: lipoyl synthase (EC 2.8.1.8). Genes: lipA (RM52_13640, A0A0B4DPM8), lipA (HQM25_07705, A0A7D4UB82)
  [[Fe-S] cluster scaffold protein carrying a second [4Fe-4S](2+) cluster] + N(6)-octanoyl-L-lysyl-[protein] + 2 oxidized [2Fe-2S]-[ferredoxin] + 2 S-adenosyl-L-methionine + 4 H(+) = [[Fe-S] cluster scaffold protein] + N(6)-[(R)-dihydrolipoyl]-L-lysyl-[protein] + 4 Fe(3+) + 2 hydrogen sulfide + 2 5'-deoxyadenosine + 2 L-methionine + 2 reduced [2Fe-2S]-[ferredoxin] [RHEA:16585]
